Pathway: Arachidonic acid metabolism - Struthio camelus australis (South African ostrich)
KEGG pathway scam00590
Organism: Struthio camelus australis (South African ostrich) (Eukaryotes > Animals > Birds > Palaeognathae)
Genes are placed on KEGG's reference pathway by orthology. The organism may not use every step.
Class: Metabolism > Lipid metabolism

[Reactions]
- Phosphatidylcholine <=> Arachidonate. Phosphatidylcholine + H2O <=> 1-Acyl-sn-glycero-3-phosphocholine + Arachidonate (R01317, EC 3.1.1.4). Catalysed by secretory phospholipase A2: PLA2G12A (104138036), 104144265, PLA2G12B (104144430), PLA2G3 (104149017), 104149142, 104149154, PLA2G10 (104149702), PLA2G1B (104152253); phospholipase B1, membrane-associated: PLB1 (104144998); cytosolic phospholipase A2: PLA2G4A (104142613), 104150403, 104150404, 104150405, PLA2G4B (104150425), 104150428, 104150429, 104150430, 104150431, 104150432, 104150433; calcium-independent phospholipase A2: PLA2G6 (104137865).
- Arachidonate => Prostaglandin G2. Arachidonate + 2 Oxygen <=> Prostaglandin G2 (R01590, EC 1.14.99.1). Catalysed by prostaglandin-endoperoxide synthase 1: PTGS1 (104153833); prostaglandin-endoperoxide synthase 2: PTGS2 (104142612).
- Prostaglandin G2 => Prostaglandin H2. Prostaglandin H2 + Acceptor + H2O <=> Prostaglandin G2 + Reduced acceptor (R00073, EC 1.14.99.1). Catalysed by prostaglandin-endoperoxide synthase 1: PTGS1; prostaglandin-endoperoxide synthase 2: PTGS2.
- Prostaglandin F2alpha => 15-Keto-prostaglandin F2alpha. Prostaglandin F2alpha + NAD+ <=> 15-Keto-prostaglandin F2alpha + NADH + H+ (R02683, EC 1.1.1.141). Catalysed by 15-hydroxyprostaglandin dehydrogenase (NAD): HPGD (104145201).
- Prostaglandin H2 <=> Prostaglandin E2 (R02265, EC 5.3.99.3). Catalysed by microsomal prostaglandin-E synthase 2: PTGES2 (104150645); microsomal prostaglandin-E synthase 1: PTGES (104153882); cytosolic prostaglandin-E synthase: PTGES3 (104147449).
- Prostaglandin E2 => (5Z,13E)-11alpha-Hydroxy-9,15-dioxoprost-5,13-dienoate. Prostaglandin E2 + NAD+ <=> (5Z,13E)-11alpha-Hydroxy-9,15-dioxoprost-5,13-dienoate + NADH + H+ (R02580, EC 1.1.1.141). Catalysed by 15-hydroxyprostaglandin dehydrogenase (NAD): HPGD.
- (5Z,13E)-11alpha-Hydroxy-9,15-dioxoprost-5,13-dienoate => (5Z)-11alpha-Hydroxy-9,15-dioxoprostanoate. (5Z)-11alpha-Hydroxy-9,15-dioxoprostanoate + NAD+ <=> (5Z,13E)-11alpha-Hydroxy-9,15-dioxoprost-5,13-dienoate + NADH + H+ (R04556, EC 1.3.1.48). Catalysed by prostaglandin reductase 3: ZADH2 (104141057); prostaglandin reductase 1: PTGR1 (104145317).
- (5Z,13E)-11alpha-Hydroxy-9,15-dioxoprost-5,13-dienoate => (5Z)-11alpha-Hydroxy-9,15-dioxoprostanoate. (5Z)-11alpha-Hydroxy-9,15-dioxoprostanoate + NADP+ <=> (5Z,13E)-11alpha-Hydroxy-9,15-dioxoprost-5,13-dienoate + NADPH + H+ (R04557, EC 1.3.1.48). Catalysed by prostaglandin reductase 3: ZADH2; prostaglandin reductase 1: PTGR1.
- Prostaglandin E2 => Prostaglandin F2alpha. Prostaglandin F2alpha + NADP+ <=> Prostaglandin E2 + NADPH + H+ (R02581, EC 1.1.1.184, 1.1.1.189). Catalysed by carbonyl reductase 1: 104139438.
- Prostaglandin H2 <=> Prostaglandin D2 (R02266, EC 5.3.99.2). Catalysed by prostaglandin-H2 D-isomerase: 104139743; prostaglandin-H2 D-isomerase / glutathione transferase: HPGDS (104143793).
- Prostaglandin H2 <=> Thromboxane A2 (R02268, EC 5.3.99.5). Catalysed by thromboxane-A synthase: TBXAS1 (104147339).
- 15(S)-HPETE => (15S)-15-Hydroxy-5,8,11-cis-13-trans-eicosatetraenoate. 2 Glutathione + 15(S)-HPETE <=> Glutathione disulfide + (15S)-15-Hydroxy-5,8,11-cis-13-trans-eicosatetraenoate + H2O (R07035, EC 1.11.1.12). Catalysed by phospholipid-hydroperoxide glutathione peroxidase: GPX4 (104139528).
- 15(S)-HPETE <=> 15H-11,12-EETA (R07042, EC 1.14.14.1). Catalysed by cytochrome P450 family 2 subfamily C: 104141787, 104143382; cytochrome P450 family 2 subfamily J: 104152907, 104153320.
- 15H-11,12-EETA => 11,12,15-THETA. 15H-11,12-EETA + H2O <=> 11,12,15-THETA (R07044, EC 1.14.14.1). Catalysed by cytochrome P450 family 2 subfamily J: 104152907, 104153320.
- 15(S)-HPETE <=> 11H-14,15-EETA (R07043, EC 1.14.14.1). Catalysed by cytochrome P450 family 2 subfamily C: 104141787, 104143382; cytochrome P450 family 2 subfamily J: 104152907, 104153320.
- 11H-14,15-EETA => 11,14,15-THETA. 11H-14,15-EETA + H2O <=> 11,14,15-THETA (R07045, EC 1.14.14.1). Catalysed by cytochrome P450 family 2 subfamily J: 104152907, 104153320.
- Arachidonate => 5(S)-HPETE. Arachidonate + Oxygen <=> 5(S)-HPETE (R01595, EC 1.13.11.34). Catalysed by arachidonate 5-lipoxygenase: ALOX5 (104146056).
- 5(S)-HPETE => Leukotriene A4. 5(S)-HPETE <=> Leukotriene A4 + H2O (R03058, EC 1.13.11.34). Catalysed by arachidonate 5-lipoxygenase: ALOX5.
- Leukotriene A4 => Leukotriene B4. Leukotriene A4 + H2O <=> Leukotriene B4 (R03057, EC 3.3.2.6). Catalysed by leukotriene-A4 hydrolase: LTA4H (104143863).
- Leukotriene B4 => 12-Keto-leukotriene B4. Leukotriene B4 + NAD+ <=> 12-Keto-leukotriene B4 + H+ + NADH (R03863, EC 1.3.1.48). Catalysed by prostaglandin reductase 3: ZADH2; prostaglandin reductase 1: PTGR1.
- Leukotriene B4 => 12-Keto-leukotriene B4. Leukotriene B4 + NADP+ <=> 12-Keto-leukotriene B4 + H+ + NADPH (R03864, EC 1.3.1.48). Catalysed by prostaglandin reductase 3: ZADH2; prostaglandin reductase 1: PTGR1.
- Leukotriene A4 => Leukotriene C4. Leukotriene A4 + Glutathione <=> Leukotriene C4 (R03059, EC 4.4.1.20). Catalysed by leukotriene-C4 synthase: 104142294, 104142559.
- Leukotriene C4 => Leukotriene D4. Leukotriene C4 + H2O <=> Leukotriene D4 + L-Glutamate (R09875, EC 3.4.19.14). Catalysed by gamma-glutamyltranspeptidase / glutathione hydrolase / leukotriene-C4 hydrolase: GGT5 (104152177), GGT1 (104152178).
- 5(S)-HPETE => 5(S)-HETE. 2 Glutathione + 5(S)-HPETE <=> Glutathione disulfide + 5(S)-HETE + H2O (R07034, EC 1.11.1.12). Catalysed by phospholipid-hydroperoxide glutathione peroxidase: GPX4.
- 12(S)-HPETE <=> Hepoxilin A3 (R07039, EC 5.4.4.7). Catalysed by hydroperoxy icosatetraenoate dehydratase/isomerase: 104142868.
- 12(S)-HPETE <=> Hepoxilin B3 (R07040, EC 5.4.4.7). Catalysed by hydroperoxy icosatetraenoate dehydratase/isomerase: 104142868.
- 12(S)-HPETE => 12(S)-HETE. 2 Glutathione + 12(S)-HPETE <=> Glutathione disulfide + 12(S)-HETE + H2O (R13043, EC 1.11.1.12). Catalysed by phospholipid-hydroperoxide glutathione peroxidase: GPX4.
- 12(S)-HPETE => 12-OxoETE. 12(S)-HPETE <=> 12-OxoETE + H2O (R13045, EC 4.2.1.152). Catalysed by hydroperoxy icosatetraenoate dehydratase/isomerase: 104142868.
- 12(R)-HPETE => 12-OxoETE. 12(R)-HPETE <=> 12-OxoETE + H2O (R13044, EC 4.2.1.152). Catalysed by hydroperoxy icosatetraenoate dehydratase/isomerase: 104142868.
- Arachidonate => 20-HETE. Arachidonate + [Reduced NADPH---hemoprotein reductase] + Oxygen <=> 20-HETE + [Oxidized NADPH---hemoprotein reductase] + H2O (R07041, EC 1.14.14.80). Catalysed by long-chain fatty acid omega-monooxygenase: 104153468.
- Arachidonate => 19(S)-HETE. Arachidonate + [Reduced NADPH---hemoprotein reductase] + Oxygen <=> 19(S)-HETE + [Oxidized NADPH---hemoprotein reductase] + H2O (R07046, EC 1.14.14.1, 1.14.14.80). Catalysed by cytochrome P450 family 2 subfamily J: 104152907, 104153320; long-chain fatty acid omega-monooxygenase: 104153468.
- Arachidonate => 14,15-EET. Arachidonate + Oxygen + NADPH + H+ <=> 14,15-EET + NADP+ + H2O (R07048, EC 1.14.14.1). Catalysed by cytochrome P450 family 2 subfamily C: 104141787, 104143382; cytochrome P450 family 2 subfamily J: 104152907, 104153320.
- Arachidonate => 11,12-EET. Arachidonate + Oxygen + NADPH + H+ <=> 11,12-EET + NADP+ + H2O (R07050, EC 1.14.14.1). Catalysed by cytochrome P450 family 2 subfamily C: 104141787, 104143382; cytochrome P450 family 2 subfamily J: 104152907, 104153320.
- Arachidonate => 8,9-EET. Arachidonate + Oxygen + NADPH + H+ <=> 8,9-EET + NADP+ + H2O (R07051, EC 1.14.14.1). Catalysed by cytochrome P450 family 2 subfamily C: 104141787, 104143382; cytochrome P450 family 2 subfamily J: 104152907, 104153320.
- Arachidonate => 5,6-EET. Arachidonate + Oxygen + NADPH + H+ <=> 5,6-EET + NADP+ + H2O (R07052, EC 1.14.14.1). Catalysed by cytochrome P450 family 2 subfamily C: 104141787, 104143382; cytochrome P450 family 2 subfamily J: 104152907, 104153320.
- Arachidonate => 16(R)-HETE. Arachidonate + Oxygen + NADPH + H+ <=> 16(R)-HETE + NADP+ + H2O (R07054, EC 1.14.14.1). Catalysed by cytochrome P450 family 2 subfamily C: 104141787, 104143382.

[Compounds on the reference map, across all species]
Phosphatidylcholine; Arachidonate; Prostaglandin H2; Prostaglandin E2; Prostaglandin F2alpha; Prostaglandin D2; Leukotriene A4; Prostaglandin I2; Leukotriene B4; Leukotriene C4; Thromboxane A2; 20-Hydroxyleukotriene E4; 15-OxoETE; (5Z)-11alpha-Hydroxy-9,15-dioxoprostanoate; (5Z,13E)-11alpha-Hydroxy-9,15-dioxoprost-5,13-dienoate; (15S)-15-Hydroxy-5,8,11-cis-13-trans-eicosatetraenoate; (5Z,13E)-9alpha-Hydroxy-11,15-dioxoprosta-5,13-dienoate; 5(S)-HETE; 8(R)-HPETE; (5Z,13E)-6,9alpha-Epoxy-11alpha-hydroxy-15-oxoprosta-5,13-dienoate; 20-OH-Leukotriene B4; 5(S)-HPETE; 12-Keto-leukotriene B4; 20-COOH-Leukotriene B4; Leukotriene D4; Leukotriene E4; Prostaglandin A2; Prostaglandin B2; Prostaglandin C2; Prostaglandin G2; Prostaglandin J2; Delta-12-Prostaglandin J2; 11-epi-Prostaglandin F2alpha; 15-Keto-prostaglandin F2alpha; 6-Keto-prostaglandin F1alpha; 6-Keto-prostaglandin E1; Thromboxane B2; 11-Dehydro-thromboxane B2; 12(S)-HPETE; 15(S)-HPETE; Lipoxin A4; Lipoxin B4; Leukotriene F4; 9,11,15-Trihydroxy-prosta-5,13-dien-1-oic acid; 15-Deoxy-Delta12,14-PGJ2; 5-OxoETE; 20-HETE; 19(S)-HETE; 5,6-EET; 8,9-EET; 11,12-EET; 14,15-EET; 5,6-DHET; 8,9-DHET; 11,12-DHET; 14,15-DHET; 8(S)-HETE; 12(S)-HETE; 16(R)-HETE; 9(S)-HETE; 11(R)-HETE; 15H-11,12-EETA; 11,12,15-THETA; 2,3-Dinor-8-iso prostaglandin F2alpha; 2,3-Dinor-8-iso prostaglandin F1alpha; 12-OxoETE; Hepoxilin A3; Trioxilin A3; Hepoxilin B3; Trioxilin B3; 12(R)-HPETE; 11H-14,15-EETA; 11,14,15-THETA; 5,6-Epoxytetraene; 11(R)-HPETE; 9(S)-HPETE; 12(R)-HETE; 8(S)-HPETE; 8(R)-HETE

[Related pathways]
- Linoleic acid metabolism
